indometacin pharmacodynamics pathway
Chlorocebus sabaeus, Rat Genome Database Pathway Ontology annotations

The pathway of indometacin-target interaction and of the biochemical or physiological responses to drug. Indometacin is an inhibitor of cyclooxygenase enzymes and commonly used to reduce fever, pain and swelling in a wide range of conditions. Genetic variations can cause differences in the response of the organism to the drug.

Identifier: PW:0002315
Parent terms: is a indometacin drug pathway
Evidence codes: ISO sequence orthology

Genes annotated directly: ISO from SMPDB (28):
- GPX1 (glutathione peroxidase 1)
- CYP2U1 (cytochrome P450 family 2 subfamily U member 1)
- PTGES (prostaglandin E synthase)
- ALOX12B (arachidonate 12-lipoxygenase, 12R type)
- LTA4H (leukotriene A4 hydrolase)
- PTGS2 (prostaglandin-endoperoxide synthase 2)
- PLA2G4B (phospholipase A2 group IVB)
- ALOX15 (arachidonate 15-lipoxygenase)
- LTC4S (leukotriene C4 synthase)
- LOC103218526 (carbonyl reductase [NADPH] 1)
- ALOX12 (arachidonate 12-lipoxygenase, 12S type)
- CYP2C8 (cytochrome P450 family 2 subfamily C member 8)
- PTGIS (prostaglandin I2 synthase)
- PTGS1 (prostaglandin-endoperoxide synthase 1)
- TBXAS1 (thromboxane A synthase 1)
- ALOX15B (arachidonate 15-lipoxygenase type B)
- EPHX2 (epoxide hydrolase 2)
- ALOX5 (arachidonate 5-lipoxygenase)
- GGT1 (gamma-glutamyltransferase 1)
- AKR1C3 (aldo-keto reductase family 1 member C3)
- PRXL2B (peroxiredoxin like 2B)
- CYP2B6 (cytochrome P450 family 2 subfamily B member 6)
- PLA2G2A (phospholipase A2 group IIA)
- CYP2J2 (cytochrome P450 family 2 subfamily J member 2)
- CYP2E1 (cytochrome P450 family 2 subfamily E member 1)
- PTGDS (prostaglandin D2 synthase)
- CYP4F3 (cytochrome P450 family 4 subfamily F member 3)
- CYP4F8 (cytochrome P450 family 4 subfamily F member 8)
